Fatty acid beta-oxidation in Roseobacter cerasinus

Class: Lipid metabolism. Proteins placed by automatic annotation (unreviewed entries).

Member: 3-hydroxyacyl-CoA dehydrogenase (EC 1.1.1.35). Genes: So717_30010 (A0A640VS79), So717_25370 (A0A640VT58), So717_38620 (A0A640VVQ7), So717_41920 (A0A640VWN8)
  a (3S)-3-hydroxyacyl-CoA + NAD(+) = a 3-oxoacyl-CoA + NADH + H(+) [RHEA:22432]
Other members. Genes: So717_38350 (A0A640VWQ7)
